A6K2Y2
Organism: Rattus norvegicus (translated from human by orthology)
Identifier: A6K2Y2

Regulation collected from pathway and interaction resources:
1. A0A0G2JSI8 regulates transcription of A6K2Y2 [HTRIdb; PMID 20610535]
2. Foxp3 regulates transcription of A6K2Y2 [HTRIdb; PMID 20554955]
3. Binding partners, no direction known: A6HQV8 [HPRD, SPIKE; PMID 16169070]; A6K4P2 [HINT, IntAct; PMID 22841549, 33961781]; Arhgef10l [HPRD, SPIKE; PMID 16169070, 17145710]